EMBL GEMs Pseudoalteromonas byunsanensis JCM 12483: Glycolysis / Gluconeogenesis
Organism: Pseudoalteromonas byunsanensis JCM 12483
19 reactions and 25 genes.
The model file names no subsystems; reactions are grouped by the subsystem or pathway that their identifiers have in BiGG, VMH, KEGG or MetaCyc, so a group may be only a fragment of its pathway.

reaction | equation | compartment | EC | gene rule | PMID
ENO: Enolase | D-Glycerate 2-phosphate <-> H2O + Phosphoenolpyruvate | cytosol | 4.2.1.11 | WP_070991314.1 | -
PYK: Pyruvate kinase | ADP + H+ + Phosphoenolpyruvate -> ATP + Pyruvate | cytosol | 2.7.1.40 | WP_070990840.1 or WP_070990864.1 | -
PDH: Pyruvate dehydrogenase | CoA + NAD+ + Pyruvate -> Acetyl-CoA + CO2 + NADH | cytosol | 2.3.1.12 | WP_070993375.1 and WP_070993376.1 and WP_070993377.1 | -
PPS: Phosphoenolpyruvate synthase | ATP + H2O + Pyruvate -> AMP + 2 H+ + Phosphoenolpyruvate + Phosphate | cytosol | 2.7.9.2 | WP_070993857.1 | -
HEX1: Hexokinase (D-glucose:ATP) | ATP + D-Glucose -> ADP + D-Glucose 6-phosphate + H+ | cytosol | 2.7.1.2 | WP_070992614.1 | -
PGI: Glucose-6-phosphate isomerase | D-Glucose 6-phosphate <-> D-Fructose 6-phosphate | cytosol | 5.3.1.9 | WP_070992379.1 | -
PFK: Phosphofructokinase | ATP + D-Fructose 6-phosphate -> ADP + D-Fructose 1,6-bisphosphate + H+ | cytosol | 2.7.1.11 | WP_070991721.1 | -
FBA: Fructose-bisphosphate aldolase | D-Fructose 1,6-bisphosphate <-> Dihydroxyacetone phosphate + Glyceraldehyde 3-phosphate | cytosol | 4.1.2.13 | WP_070993468.1 | -
TPI: Triose-phosphate isomerase | Dihydroxyacetone phosphate <-> Glyceraldehyde 3-phosphate | cytosol | 5.3.1.1 | WP_070991424.1 or WP_070991877.1 | -
GAPD: Glyceraldehyde-3-phosphate dehydrogenase | Glyceraldehyde 3-phosphate + NAD+ + Phosphate <-> 3-Phospho-D-glyceroyl phosphate + H+ + NADH | cytosol | 1.2.1.59 | WP_070990558.1 or WP_070991479.1 or WP_070992323.1 | -
GAPDi_nadp: Glyceraldehyde-3-phosphate dehydrogenase (NAD(P)+) (phosphorylating) | 3-Phospho-D-glyceroyl phosphate + H+ + NADPH -> Glyceraldehyde 3-phosphate + NADP+ + Phosphate | cytosol | 1.2.1.59 | WP_070990558.1 | -
PGK: Phosphoglycerate kinase | 3-Phospho-D-glycerate + ATP <-> 3-Phospho-D-glyceroyl phosphate + ADP | cytosol | 2.7.2.3 | WP_070991877.1 or WP_070993469.1 | -
FBP: Fructose-bisphosphatase | D-Fructose 1,6-bisphosphate + H2O -> D-Fructose 6-phosphate + Phosphate | cytosol | 3.1.3.11 | WP_070991051.1 | -
PGM: Phosphoglycerate mutase | D-Glycerate 2-phosphate <-> 3-Phospho-D-glycerate | cytosol | 5.4.2.12 | WP_070991755.1 or WP_070993454.1 | -
GLBRAN2: 1,4-alpha-glucan branching enzyme (glycogen -> bglycogen) | Glycogen -> Branching glycogen | cytosol | 2.4.1.18 | WP_070992794.1 | -
GLDBRAN2: Glycogen debranching enzyme (bglycogen -> glycogen) | Branching glycogen -> Glycogen | cytosol | 2.4.1.18 | WP_070992793.1 | -
GLCP: Glycogen phosphorylase | Glycogen + Phosphate -> D-Glucose 1-phosphate | cytosol | - | WP_070992792.1 or WP_070992794.1 | -
GLGC: Glucose-1-phosphate adenylyltransferase | ATP + D-Glucose 1-phosphate + H+ -> ADPglucose + Diphosphate | cytosol | 2.7.7.27 | WP_070992791.1 | -
GLCS1: Glycogen synthase (ADPGlc) | ADPglucose -> ADP + Glycogen + H+ | cytosol | 2.4.1.21 | WP_070992790.1 | -

Genes: WP_070991314.1, WP_070993468.1, WP_070991051.1, WP_070990558.1, WP_070991479.1, WP_070992323.1, WP_070992794.1, WP_070992792.1, WP_070992790.1, WP_070992793.1, WP_070992791.1, WP_070992614.1, WP_070993375.1, WP_070993376.1, WP_070993377.1, WP_070991721.1, WP_070992379.1, WP_070991877.1, WP_070993469.1, WP_070991755.1, WP_070993454.1, WP_070993857.1, WP_070990840.1, WP_070990864.1, WP_070991424.1